Ribosome 50S subunit in Sediminicola YIK13

Genome GCF_001430825.1 (Bacteroidota); 33 of 33 orthologous groups present.

- RplA, Ribosomal protein L1 (COG0081): SB49_RS00965 (WP_062052999.1, 229 aa)
- RplB, Ribosomal protein L2 (COG0090): SB49_RS08790 (WP_062055764.1, 274 aa)
- RplC, Ribosomal protein L3 (COG0087): SB49_RS08805 (WP_062055770.1, 205 aa)
- RplD, Ribosomal protein L4 (COG0088): SB49_RS08800 (WP_062055768.1, 209 aa)
- RplE, Ribosomal protein L5 (COG0094): SB49_RS08745 (WP_062055748.1, 183 aa)
- RplF, Ribosomal protein L6P/L9E (COG0097): SB49_RS08730 (WP_062055742.1, 180 aa)
- RplI, Ribosomal protein L9 (COG0359): SB49_RS05605 (WP_062054633.1, 151 aa)
- RplJ, Ribosomal protein L10 (COG0244): SB49_RS00970 (WP_062053001.1, 171 aa)
- RplK, Ribosomal protein L11 (COG0080): SB49_RS00960 (WP_062052997.1, 145 aa)
- RplL, Ribosomal protein L7/L12 (COG0222): SB49_RS00975 (WP_062053003.1, 125 aa)
- RplM, Ribosomal protein L13 (COG0102): SB49_RS14580 (WP_062058041.1, 151 aa)
- RplN, Ribosomal protein L14 (COG0093): SB49_RS08755 (WP_062055750.1, 122 aa)
- RplO, Ribosomal protein L15 (COG0200): SB49_RS08710 (WP_062055734.1, 150 aa)
- RplP, Ribosomal protein L16/L10AE (COG0197): SB49_RS08770 (WP_062055756.1, 139 aa)
- RplQ, Ribosomal protein L17 (COG0203): SB49_RS08675 (WP_062055721.1, 176 aa)
- RplR, Ribosomal protein L18 (COG0256): SB49_RS08725 (WP_062055740.1, 118 aa)
- RplS, Ribosomal protein L19 (COG0335): SB49_RS05505 (WP_062058907.1, 116 aa)
- RplT, Ribosomal protein L20 (COG0292): SB49_RS01585 (WP_062053226.1, 114 aa)
- RplU, Ribosomal protein L21 (COG0261): SB49_RS13520 (WP_062057462.1, 180 aa)
- RplV, Ribosomal protein L22 (COG0091): SB49_RS08780 (WP_062055760.1, 135 aa)
- RplW, Ribosomal protein L23 (COG0089): SB49_RS08795 (WP_062055766.1, 96 aa)
- RplX, Ribosomal protein L24 (COG0198): SB49_RS08750 (WP_200960630.1, 104 aa)
- RplY, Ribosomal protein L25 (general stress protein Ctc) (COG1825): SB49_RS10325 (WP_062056295.1, 213 aa)
- RpmA, Ribosomal protein L27 (COG0211): SB49_RS13525 (WP_062057465.1, 86 aa)
- RpmB, Ribosomal protein L28 (COG0227): SB49_RS01205 (WP_062053089.1, 78 aa)
- RpmC, Ribosomal protein L29 (COG0255): SB49_RS08765 (WP_062055754.1, 63 aa)
- RpmD, Ribosomal protein L30/L7E (COG1841): SB49_RS08715 (WP_062055736.1, 59 aa)
- RpmE, Ribosomal protein L31 (COG0254): SB49_RS05865 (WP_062054732.1, 84 aa)
- RpmF, Ribosomal protein L32 (COG0333): SB49_RS12475 (WP_062057070.1, 65 aa)
- RpmG, Ribosomal protein L33 (COG0267): SB49_RS01210 (WP_062053091.1, 60 aa)
- RpmH, Ribosomal protein L34 (COG0230): SB49_RS05820 (WP_062054716.1, 55 aa)
- RpmI, Ribosomal protein L35 (COG0291): SB49_RS15845 (WP_082591053.1, 65 aa)
- RpmJ, Ribosomal protein L36 (COG0257): SB49_RS15880 (WP_013621733.1, 38 aa)
